Peptidoglycan recycling in Collimonas fungivorans Ter331

Class: Cell wall biogenesis. Proteins placed by automatic annotation (unreviewed entries).

Member: anhydro-N-acetylmuramic acid kinase (EC 2.7.1.170). Genes: anmK (CFU_3962, G0AF58)
  1,6-anhydro-N-acetyl-beta-muramate + ATP + H2O = N-acetyl-D-muramate 6-phosphate + ADP + H(+) [RHEA:24952]
Member: UDP-N-acetylmuramate L-alanyl-gamma-D-glutamyl-meso-2,6-diaminoheptanedioate ligase (EC 6.3.2.45). Genes: mpl (CFU_0782, G0AI33)
  UDP-N-acetyl-alpha-D-muramate + L-alanyl-gamma-D-glutamyl-meso-2,6-diaminopimelate + ATP = UDP-N-acetyl-alpha-D-muramoyl-L-alanyl-gamma-D-glutamyl-meso-2,6-diaminopimelate + ADP + phosphate + H(+) [RHEA:29563]
Other members. Genes: hexII (CFU_2865, G0A9R8)
